Solute transport > carrier-mediated transport > APC superfamily > AAAP family > amino acid transporter (ANT)
Tripterygium wilfordii, MapMan bin assignment (PLAZA 5.0)

Identifier: 24.2.3.4.4
Parent bin: Solute transport > carrier-mediated transport > APC superfamily > AAAP family

Genes assigned to this bin (2):
- TWI75G1495
- TWI74G0001
